A KEGG organism pathway
Organism: Gemmata sp. SH-PL17 (Prokaryotes > Bacteria > Planctomycetota > Gemmata)
Genes are placed on KEGG's reference pathway by orthology. The organism may not use every step.

## Reactions
- 2-Hydroxy-2,4-pentadienoate => 4-Hydroxy-2-oxopentanoate. 2-Hydroxy-2,4-pentadienoate + H2O <=> 4-Hydroxy-2-oxopentanoate (R02601, EC 4.2.1.80). Catalysed by 2-keto-4-pentenoate hydratase: tesE (VT84_10640).
- 2-Hydroxy-5-methyl-cis,cis-muconic semialdehyde => 2-Hydroxy-5-methyl-cis,cis-muconate. 2-Hydroxy-5-methyl-cis,cis-muconic semialdehyde + NAD+ + H2O <=> 2-Hydroxy-5-methyl-cis,cis-muconate + NADH + H+ (R05353, EC 1.2.1.85). Catalysed by aminomuconate-semialdehyde/2-hydroxymuconate-6-semialdehyde dehydrogenase: amnC (VT84_03880).
- 2-Hydroxy-5-methyl-cis,cis-muconate <=> 2-Oxo-5-methyl-cis-muconate (R05389, EC 5.3.2.6). Catalysed by 4-oxalocrotonate tautomerase: VT84_00110.

The pathway described above: Xylene degradation - Gemmata sp. SH-PL17
KEGG pathway ges00622
Class: Metabolism > Xenobiotics biodegradation and metabolism
